Regulon: Tp7g29590 targets
Species: Thellungiella parvula
Database: PlantRegMap
Method: promoter scan with the factor's binding motif, no further support

Genes with the motif in their promoter (147):
Tp1g00490, Tp1g01910, Tp1g05950, Tp1g06320, Tp1g06890, Tp1g07340, Tp1g10350, Tp1g11560, Tp1g14440, Tp1g16910, Tp1g17500, Tp1g20560, Tp1g20940, Tp1g24690, Tp1g29580, Tp1g34070, Tp1g38530, Tp1g39210, Tp1g40000, Tp1g41270, Tp2g01150, Tp2g01990, Tp2g06550, Tp2g08500, Tp2g08710,
Tp2g09730, Tp2g10320, Tp2g12430, Tp2g12680, Tp2g13030, Tp2g14370, Tp2g15320, Tp2g15470, Tp2g16770, Tp2g18600, Tp2g20450, Tp2g26470, Tp2g26950, Tp2g27750, Tp2g29690, Tp2g29700, Tp2g29760, Tp2g30610, Tp2g30650, Tp2g30660, Tp3g00680, Tp3g00690, Tp3g01340, Tp3g02150, Tp3g05380,
Tp3g07610, Tp3g08720, Tp3g12400, Tp3g14690, Tp3g15640, Tp3g15650, Tp3g16680, Tp3g18010, Tp3g19710, Tp3g20800, Tp3g22850, Tp3g25120, Tp3g27650, Tp3g33680, Tp3g33690, Tp4g00710, Tp4g01400, Tp4g07370, Tp4g10490, Tp4g13750, Tp4g14660, Tp4g15710, Tp4g16980, Tp4g21870, Tp4g23430,
Tp4g25710, Tp4g27530, Tp4g27540, Tp4g28010, Tp5g00550, Tp5g01770, Tp5g04130, Tp5g06070, Tp5g06710, Tp5g10350, Tp5g10800, Tp5g12670, Tp5g14190, Tp5g16380, Tp5g19610, Tp5g20920, Tp5g23100, Tp5g25570, Tp5g26170, Tp5g26720, Tp5g29010, Tp5g29300, Tp5g34490, Tp5g35230, Tp5g35360,
Tp6g01790, Tp6g02380, Tp6g03080, Tp6g03880, Tp6g06480, Tp6g07900, Tp6g09560, Tp6g13170, Tp6g15000, Tp6g19790, Tp6g21150, Tp6g22770, Tp6g24120, Tp6g25300, Tp6g25530, Tp6g26300, Tp6g27550, Tp6g27770, Tp6g29970, Tp6g31170, Tp6g32960, Tp6g33680, Tp6g35770, Tp6g38130, Tp6g39070,
Tp6g39780, Tp6g39990, Tp6g40460, Tp7g00900, Tp7g01130, Tp7g05490, Tp7g06870, Tp7g08020, Tp7g12710, Tp7g14050, Tp7g14710, Tp7g16750, Tp7g17920, Tp7g20640, Tp7g21200, Tp7g22260, Tp7g23800, Tp7g24120, Tp7g24180, Tp7g30830, Tp7g30950, Tp7g37020
